DTMP biosynthesis via salvage pathway in Paracoccus aminophilus JCM 7686

Class: Pyrimidine metabolism. Proteins placed by automatic annotation (unreviewed entries).

Sub-pathway: dTMP from thymine
Step 1 of 2: thymidine phosphorylase (EC 2.4.2.4); pyrimidine-nucleoside phosphorylase (EC 2.4.2.2). Genes: deoA (JCM7686_2483, S5YWI4)
  thymidine + phosphate = 2-deoxy-alpha-D-ribose 1-phosphate + thymine [RHEA:16037]
